AGORA2 Achromobacter xylosoxidans ERR2221247: Glyoxylate and dicarboxylate metabolism
Organism: Achromobacter xylosoxidans ERR2221247
19 reactions and 25 genes.

1. (R)-3-Hydroxybutanoyl-CoA:NADP+ oxidoreductase
   (R)-3-hydroxybutanoyl-CoA(4-) + NADP+ <=> Acetoacetyl-CoA + H+ + NADPH  (cytosol)
   Genes: ERR2221247.contigs.RAST.CDS.5136 or ERR2221247.contigs.RAST.CDS.2760 or ERR2221247.contigs.RAST.CDS.5377
   MetaNetX MNXR11014

2. formamidase, EC 3.5.1.49
   Formamide + H2O => Formate + Ammonium  (cytosol)

3. Formate Dehydrogenase, EC 1.2.1.2
   Formate + NAD+ => CO2 + NADH  (cytosol)
   Genes: (ERR2221247.contigs.RAST.CDS.1792 or ERR2221247.contigs.RAST.CDS.1793) or ERR2221247.contigs.RAST.CDS.1790 or ERR2221247.contigs.RAST.CDS.1791 or ERR2221247.contigs.RAST.CDS.4995
   Rhea 15988; KEGG R00519; MetaNetX MNXR99475

4. glu-L[c]:ferredoxin oxidoreductase (transaminating), EC 1.4.7.1
   Oxidized ferredoxin + 2 L-glutamate <=> 2-Oxoglutarate + Reduced ferredoxin + L-glutamine  (cytosol)
   Genes: ERR2221247.contigs.RAST.CDS.306
   MetaNetX MNXR35431

5. Glyoxylate synthase, reversible, EC 2.3.3.9
   CoA + H+ + L-malate <=> Acetyl-CoA + glyoxylate + H2O  (cytosol)
   Genes: ERR2221247.contigs.RAST.CDS.3323
   MetaNetX MNXR3388

6. Glyoxylate Oxidase
   glyoxylate + H2O + NAD+ => 2 H+ + NADH + oxalate(2-)  (cytosol)
   Genes: ERR2221247.contigs.RAST.CDS.936 or ERR2221247.contigs.RAST.CDS.1775 or ERR2221247.contigs.RAST.CDS.638 or ERR2221247.contigs.RAST.CDS.1332 or ERR2221247.contigs.RAST.CDS.800 or ERR2221247.contigs.RAST.CDS.3234
   MetaNetX MNXR100304

7. hydroxypyruvate isomerase, EC 5.3.1.22
   3-hydroxypyruvate <=> 2-Hydroxy-3-oxopropanoate  (cytosol)
   Genes: ERR2221247.contigs.RAST.CDS.3613 or ERR2221247.contigs.RAST.CDS.3622
   MetaNetX MNXR3014

8. tartronate semialdehyde reductase irreversible
   2-Hydroxy-3-oxopropanoate + H+ + NADH => D-glycerate + NAD+  (cytosol)
   Genes: ERR2221247.contigs.RAST.CDS.1104

9. (R,R)-tartrate carboxy-lyase (D-glycerate-forming), EC 4.1.1.73
   H+ + L-tartrate <=> CO2 + D-glycerate  (cytosol)
   Genes: (ERR2221247.contigs.RAST.CDS.3243 or ERR2221247.contigs.RAST.CDS.336) and (ERR2221247.contigs.RAST.CDS.3243 or ERR2221247.contigs.RAST.CDS.336)
   MetaNetX MNXR93735

10. tartronate semialdehyde reductase, NADP, EC 1.1.1.60
   2-Hydroxy-3-oxopropanoate + H+ + NADPH <=> D-glycerate + NADP+  (cytosol)
   Genes: ERR2221247.contigs.RAST.CDS.1104
   MetaNetX MNXR6034

11. Ketohexokinase (D-Xylulose), EC 2.7.1.5
   ATP + D-xylulose => ADP + H+ + D-Xylulose 1-phosphate  (cytosol)
   KEGG R01902; MetaNetX MNXR100937

12. D-Fructose 1-Phosphate D-Glyceraldehyde-3-Phosphate-Lyase, EC 4.1.2.19
   D-Xylulose 1-phosphate <=> Dihydroxyacetone phosphate + glycolaldehyde  (cytosol)
   KEGG R01785; MetaNetX MNXR99462

13. Phosphoglycolate Phosphatase, EC 3.1.3.18
   2-phosphonatoglycolate(3-) + H2O => glycolate + phosphate  (cytosol)
   Genes: ERR2221247.contigs.RAST.CDS.1768
   MetaNetX MNXR4193

14. Glycolate oxidase, EC 1.1.3.15
   glycolate + O2 => glyoxylate + Hydrogen peroxide  (cytosol)
   Genes: ERR2221247.contigs.RAST.CDS.5601 and unknown gene
   Rhea 25314; KEGG R00475; MetaNetX MNXR100338

15. Glycolate oxidase, EC 1.1.3.15
   glycolate + Ubiquinone-8 => glyoxylate + Ubiquinol-8  (cytosol)
   Genes: ERR2221247.contigs.RAST.CDS.5603 and ERR2221247.contigs.RAST.CDS.5601 and ERR2221247.contigs.RAST.CDS.5602
   MetaNetX MNXR55600

16. Glycolate oxidase, EC 1.1.3.15
   glycolate + Menaquinone 8 => glyoxylate + Menaquinol 8  (cytosol)
   Genes: ERR2221247.contigs.RAST.CDS.5601 and ERR2221247.contigs.RAST.CDS.5602 and ERR2221247.contigs.RAST.CDS.5603
   MetaNetX MNXR69173

17. Glycolate oxidase, EC 1.1.3.15
   2-Demethylmenaquinone 8 + glycolate => 2-Demethylmenaquinol 8 + glyoxylate  (cytosol)
   Genes: ERR2221247.contigs.RAST.CDS.5601 and ERR2221247.contigs.RAST.CDS.5602 and ERR2221247.contigs.RAST.CDS.5603
   MetaNetX MNXR69174

18. tartrate dehydrogenase, EC 1.1.1.93
   NAD+ + L-tartrate <=> H+ + NADH + Oxaloglycolate  (cytosol)
   Genes: (ERR2221247.contigs.RAST.CDS.336 or ERR2221247.contigs.RAST.CDS.3243) and (ERR2221247.contigs.RAST.CDS.3243 or ERR2221247.contigs.RAST.CDS.336)
   MetaNetX MNXR93883

19. meso-Tartaric acid:NAD+ oxidoreductase, EC 1.1.1.93
   NAD+ + meso-Tartrate <=> H+ + NADH + Oxaloglycolate  (cytosol)
   Genes: (ERR2221247.contigs.RAST.CDS.336 or ERR2221247.contigs.RAST.CDS.3243) and (ERR2221247.contigs.RAST.CDS.3243 or ERR2221247.contigs.RAST.CDS.336)
   MetaNetX MNXR7120